Glycolysis / Gluconeogenesis in Syntrophomonas zehnderi OL 4
Subsystem of EMBL GEMs Syntrophomonas zehnderi OL 4, a genome-scale metabolic model of Syntrophomonas zehnderi OL 4. It holds 14 reactions and 18 genes.
The model file names no subsystems; reactions are grouped by the subsystem or pathway that their identifiers have in BiGG, VMH, KEGG or MetaCyc, so a group may be only a fragment of its pathway.

- Ethanol + NADP+ <=> Acetaldehyde + H+ + NADPH in the cytosol. Alcohol dehydrogenase (ethanol, NADP) (EC 1.1.1.1, 1.1.1.184, 1.1.1.2), encoded by WP_046499974.1.
- D-Glycerate 2-phosphate <=> H2O + Phosphoenolpyruvate in the cytosol. Enolase (EC 4.2.1.11), encoded by WP_046499489.1.
- ADP + H+ + Phosphoenolpyruvate => ATP + Pyruvate in the cytosol. Pyruvate kinase (EC 2.7.1.40), encoded by WP_046500168.1.
- ATP + H2O + Pyruvate => AMP + 2 H+ + Phosphoenolpyruvate + Phosphate in the cytosol. Phosphoenolpyruvate synthase (EC 2.7.9.2), encoded by WP_046495311.1.
- NAD+ + Dihydrolipolprotein => H+ + NADH + Lipoylprotein in the cytosol. Glycine-cleavage complex (EC 1.8.1.4), encoded by WP_052729580.1.
- ATP + D-Glucose => ADP + D-Glucose 6-phosphate + H+ in the cytosol. Hexokinase (D-glucose:ATP) (EC 2.7.1.2), encoded by WP_084691584.1.
- D-Glycerate 2-phosphate <=> 3-Phospho-D-glycerate in the cytosol. Phosphoglycerate mutase (EC 5.4.2.12), encoded by WP_046496109.1 or WP_046496916.1 or WP_046499243.1 or WP_046499409.1.
- 3-Phospho-D-glycerate + ATP <=> 3-Phospho-D-glyceroyl phosphate + ADP in the cytosol. Phosphoglycerate kinase (EC 2.7.2.3), encoded by WP_046499495.1.
- Glyceraldehyde 3-phosphate + NAD+ + Phosphate <=> 3-Phospho-D-glyceroyl phosphate + H+ + NADH in the cytosol. Glyceraldehyde-3-phosphate dehydrogenase (EC 1.2.1.59), encoded by WP_046499414.1.
- 3-Phospho-D-glyceroyl phosphate + H+ + NADPH => Glyceraldehyde 3-phosphate + NADP+ + Phosphate in the cytosol. Glyceraldehyde-3-phosphate dehydrogenase (NAD(P)+) (phosphorylating) (EC 1.2.1.59), encoded by WP_046499414.1.
- D-Fructose 1,6-bisphosphate <=> Dihydroxyacetone phosphate + Glyceraldehyde 3-phosphate in the cytosol. Fructose-bisphosphate aldolase (EC 4.1.2.13), encoded by WP_046494870.1 or WP_046498034.1.
- Dihydroxyacetone phosphate <=> Glyceraldehyde 3-phosphate in the cytosol. Triose-phosphate isomerase (EC 5.3.1.1), encoded by WP_046499495.1 or WP_076982653.1.
- D-Fructose 1,6-bisphosphate + H2O => D-Fructose 6-phosphate + Phosphate in the cytosol. Fructose-bisphosphatase (EC 3.1.3.11), encoded by WP_046494874.1.
- ATP + D-Fructose 6-phosphate => ADP + D-Fructose 1,6-bisphosphate + H+ in the cytosol. Phosphofructokinase (EC 2.7.1.11), encoded by WP_046494683.1 or WP_046500214.1.